Glycine biosynthesis in Pseudomonas graminis

Class: Amino-acid biosynthesis. Proteins placed by automatic annotation (unreviewed entries).

Sub-pathway: glycine from L-serine
Step 1 of 1: glycine hydroxymethyltransferase (EC 2.1.2.1). Genes: glyA (FX982_01179, A0A6M8MJF5), glyA (FX982_02299, A0A6M8MMQ9)
  (6R)-5,10-methylene-5,6,7,8-tetrahydrofolate + glycine + H2O = (6S)-5,6,7,8-tetrahydrofolate + L-serine [RHEA:15481]
